Organism: Homo sapiens
Modification: phosphorylation
Evidence: text mining, prediction, high-throughput screens or automatic expansion of pathway diagrams; not curated as such by hand; the effect may be indirect

Proteins and sites reported downstream:
1. KDR: Tyr1175 [REACH; PMID 29248508]

Upstream protein: LDHA
Protein name: L-lactate dehydrogenase A chain